Organism: Hirsutella minnesotensis 3608. Proteins placed by automatic annotation (unreviewed entries).

Other members. Genes: HIM_06241 (A0A0F7ZJH8)

Pathway: chorismate biosynthesis (metabolic intermediate biosynthesis) in Hirsutella minnesotensis 3608.
